A KEGG organism pathway
Organism: Mycolicibacterium flavescens (Prokaryotes > Bacteria > Actinomycetota > Mycolicibacterium)
Derived from the reference map by orthology, which does not show that the pathway is active here.

[Reaction sequence 1]
Step 1: L-Ornithine <=> L-Glutamate 5-semialdehyde. L-Ornithine + 2-Oxoglutarate <=> L-Glutamate 5-semialdehyde + L-Glutamate (R00667, EC 2.6.1.13). Catalysed by ornithine--oxo-acid transaminase: rocD (NCTC10271_04130).
Step 2: L-Glutamate 5-semialdehyde <=> (S)-1-Pyrroline-5-carboxylate. L-Glutamate 5-semialdehyde <=> (S)-1-Pyrroline-5-carboxylate + H2O (R03314). Non-enzymatic.
Step 3: (S)-1-Pyrroline-5-carboxylate <=> L-Proline. L-Proline + NAD+ <=> (S)-1-Pyrroline-5-carboxylate + NADH + H+ (R01248, EC 1.5.1.2). Catalysed by pyrroline-5-carboxylate reductase: proC (NCTC10271_04475). Alternatively: L-Proline + NADP+ <=> (S)-1-Pyrroline-5-carboxylate + NADPH + H+ (R01251, EC 1.5.1.2). Catalysed by pyrroline-5-carboxylate reductase: proC.
Step 4: L-Proline => (S)-1-Pyrroline-5-carboxylate. L-Proline + Quinone <=> (S)-1-Pyrroline-5-carboxylate + Hydroquinone (R01253, EC 1.5.5.2). Catalysed by proline dehydrogenase: fadM (NCTC10271_01202).

[Reaction sequence 2]
Step 1: L-Glutamate => L-Glutamyl 5-phosphate. ATP + L-Glutamate <=> ADP + L-Glutamyl 5-phosphate (R00239, EC 2.7.2.11). Catalysed by glutamate 5-kinase: proB (NCTC10271_01707).
Step 2: L-Glutamyl 5-phosphate => L-Glutamate 5-semialdehyde. L-Glutamate 5-semialdehyde + Orthophosphate + NADP+ <=> L-Glutamyl 5-phosphate + NADPH + H+ (R03313, EC 1.2.1.41). Catalysed by glutamate-5-semialdehyde dehydrogenase: proA (NCTC10271_01718).
Step 3: L-Glutamate 5-semialdehyde <=> (S)-1-Pyrroline-5-carboxylate. L-Glutamate 5-semialdehyde <=> (S)-1-Pyrroline-5-carboxylate + H2O (R03314). Non-enzymatic.
Step 4: (S)-1-Pyrroline-5-carboxylate <=> L-Proline. Reaction R01251 (proC), as in step 3 of reaction sequence 1.

[Reaction sequence 3 (genes listed for only part of it)]
Step 1: Putrescine => N-Acetylputrescine. Reaction R01156. No gene is listed for this step.
Step 2: N-Acetylputrescine => N4-Acetylaminobutanal. N-Acetylputrescine + H2O + Oxygen <=> N4-Acetylaminobutanal + Ammonia + Hydrogen peroxide (R04025, EC 1.4.3.4). Catalysed by monoamine oxidase: puo_2 (NCTC10271_04229), puo_1 (NCTC10271_03768).
Step 3: N4-Acetylaminobutanal => 4-Acetamidobutanoate. N4-Acetylaminobutanal + NAD+ + H2O <=> 4-Acetamidobutanoate + NADH + H+ (R05050, EC 1.2.1.3). Catalysed by aldehyde dehydrogenase (NAD+): xylC (NCTC10271_04314), calB (NCTC10271_00062), aldA_1 (NCTC10271_04805), NCTC10271_04834, NCTC10271_04887, NCTC10271_00609, NCTC10271_00823, NCTC10271_01580, NCTC10271_01816, NCTC10271_02603, NCTC10271_03279, NCTC10271_03329, NCTC10271_03557, NCTC10271_03581.
Step 4: 4-Acetamidobutanoate => 4-Aminobutanoate. Reaction R01987. No gene is listed for this step.

[Further reactions]
  S-Adenosylmethioninamine + Putrescine => Spermidine. S-Adenosylmethioninamine + Putrescine <=> 5'-Methylthioadenosine + Spermidine (R01920, EC 2.5.1.16). Catalysed by spermidine synthase: speE (NCTC10271_03445).
  L-Glutamate 5-semialdehyde => L-Glutamate. L-Glutamate 5-semialdehyde + NADP+ + H2O <=> L-Glutamate + NADPH + H+ (R13148, EC 1.2.1.88). Catalysed by 1-pyrroline-5-carboxylate dehydrogenase: rocA1 (NCTC10271_01201).
  L-Arginine => L-Ornithine. L-Arginine + 2 H2O <=> L-Ornithine + CO2 + 2 Ammonia (R13308, EC 3.5.3.27). Catalysed by arginine dihydrolase: NCTC10271_04129.
  4-Guanidinobutanamide => 4-Guanidinobutanoate. 4-Guanidinobutanamide + H2O <=> 4-Guanidinobutanoate + Ammonia (R03180, EC 3.5.1.4). Catalysed by amidase: nylA_2 (NCTC10271_05061), gatA_2 (NCTC10271_01285), gatA_3 (NCTC10271_01782), nylA_1 (NCTC10271_03300).
  4-Aminobutyraldehyde => 4-Aminobutanoate. 4-Aminobutyraldehyde + NADP+ + H2O <=> 4-Aminobutanoate + NADPH + H+ (R01986, EC 1.2.1.3). Catalysed by aldehyde dehydrogenase (NAD+): xylC, calB, aldA_1, NCTC10271_04834, NCTC10271_04887, NCTC10271_00609, NCTC10271_00823, NCTC10271_01580, NCTC10271_01816, NCTC10271_02603, NCTC10271_03279, NCTC10271_03329, NCTC10271_03557, NCTC10271_03581.
  4-Aminobutyraldehyde => 4-Aminobutanoate. 4-Aminobutyraldehyde + NAD+ + H2O <=> 4-Aminobutanoate + NADH + H+ (R02549, EC 1.2.1.3). Catalysed by aldehyde dehydrogenase (NAD+): xylC, calB, aldA_1, NCTC10271_04834, NCTC10271_04887, NCTC10271_00609, NCTC10271_00823, NCTC10271_01580, NCTC10271_01816, NCTC10271_02603, NCTC10271_03279, NCTC10271_03329, NCTC10271_03557, NCTC10271_03581.
  L-Glutamate 5-semialdehyde => L-Glutamate. L-Glutamate 5-semialdehyde + NAD+ + H2O <=> L-Glutamate + NADH + H+ (R00245, EC 1.2.1.88). Catalysed by 1-pyrroline-5-carboxylate dehydrogenase: rocA1.
  (S)-1-Pyrroline-5-carboxylate => L-Glutamate. (S)-1-Pyrroline-5-carboxylate + NAD+ + 2 H2O <=> L-Glutamate + NADH + H+ (R00707, EC 1.2.1.88). Catalysed by 1-pyrroline-5-carboxylate dehydrogenase: rocA1.
  L-1-Pyrroline-3-hydroxy-5-carboxylate => Hydroxyproline. Hydroxyproline + NAD+ <=> L-1-Pyrroline-3-hydroxy-5-carboxylate + NADH + H+ (R03291, EC 1.5.1.2). Catalysed by pyrroline-5-carboxylate reductase: proC.
  L-1-Pyrroline-3-hydroxy-5-carboxylate => Hydroxyproline. Hydroxyproline + NADP+ <=> L-1-Pyrroline-3-hydroxy-5-carboxylate + NADPH + H+ (R03293, EC 1.5.1.2). Catalysed by pyrroline-5-carboxylate reductase: proC.
  L-4-Hydroxyglutamate semialdehyde => L-erythro-4-Hydroxyglutamate. L-erythro-4-Hydroxyglutamate + NADH + H+ <=> L-4-Hydroxyglutamate semialdehyde + NAD+ + H2O (R05051, EC 1.2.1.88). Catalysed by 1-pyrroline-5-carboxylate dehydrogenase: rocA1.
  L-1-Pyrroline-3-hydroxy-5-carboxylate => L-erythro-4-Hydroxyglutamate. L-1-Pyrroline-3-hydroxy-5-carboxylate + NAD+ + 2 H2O <=> L-erythro-4-Hydroxyglutamate + NADH + H+ (R04444, EC 1.2.1.88). Catalysed by 1-pyrroline-5-carboxylate dehydrogenase: rocA1.
  L-1-Pyrroline-3-hydroxy-5-carboxylate => L-erythro-4-Hydroxyglutamate. L-1-Pyrroline-3-hydroxy-5-carboxylate + NADP+ + 2 H2O <=> L-erythro-4-Hydroxyglutamate + NADPH + H+ (R04445, EC 1.2.1.88). Catalysed by 1-pyrroline-5-carboxylate dehydrogenase: rocA1.

The pathway described above: Arginine and proline metabolism - Mycolicibacterium flavescens
KEGG pathway mflv00330
Class: Metabolism > Amino acid metabolism

[Modules complete in this genome]
  Proline biosynthesis, glutamate => proline (M00015)
  Proline degradation, proline => glutamate (M00970)
  Proline metabolism (M00972)
